Selenocysteinyl-tRNA(Sec) biosynthesis in Propionispora vibrioides

Class: Aminoacyl-tRNA biosynthesis. Proteins placed by automatic annotation (unreviewed entries).

Sub-pathway: L-seryl-tRNA(Sec) from L-serine and tRNA(Sec)
Step 1 of 1: serine--tRNA ligase (EC 6.1.1.11). Genes: serS (SAMN04490178_102132, A0A1H8PZZ2)
  tRNA(Sec) + L-serine + ATP = L-seryl-tRNA(Sec) + AMP + diphosphate + H(+) [RHEA:42580]
  tRNA(Ser) + L-serine + ATP = L-seryl-tRNA(Ser) + AMP + diphosphate + H(+) [RHEA:12292]
